L-phenylalanine degradation in Ahniella affigens

Class: Amino-acid degradation. Proteins placed by automatic annotation (unreviewed entries).

Sub-pathway: acetoacetate and fumarate from L-phenylalanine
Step 1 of 6: phenylalanine 4-monooxygenase (EC 1.14.16.1). Genes: C7S18_20715 (A0A2P1PX76)
  (6R)-L-erythro-5,6,7,8-tetrahydrobiopterin + L-phenylalanine + O2 = (4aS,6R)-4a-hydroxy-L-erythro-5,6,7,8-tetrahydrobiopterin + L-tyrosine [RHEA:20273]
Step 4 of 6: homogentisate 1,2-dioxygenase (EC 1.13.11.5). Genes: hmgA (C7S18_14300, A0A2P1PTX9)
  homogentisate + O2 = 4-maleylacetoacetate + H(+) [RHEA:15449]
